Amino acid metabolism > biosynthesis > shikimate family > shikimate pathway > chorismate synthase
Sequoiadendron giganteum, MapMan bin assignment (PLAZA 5.0)

Identifier: 4.1.5.1.6
Parent bin: Amino acid metabolism > biosynthesis > shikimate family > shikimate pathway

Genes assigned to this bin (1):
- SEGI_31492
